L-kynurenine degradation in Pedococcus badiiscoriae

Class: Amino-acid degradation. Proteins placed by automatic annotation (unreviewed entries).

Sub-pathway: L-alanine and anthranilate from L-kynurenine
Step 1 of 1: kynureninase (EC 3.7.1.3). Genes: kynU (BJ986_003073, A0A852WTL0)
  L-kynurenine + H2O = anthranilate + L-alanine + H(+) [RHEA:16813]
  3-hydroxy-L-kynurenine + H2O = 3-hydroxyanthranilate + L-alanine + H(+) [RHEA:25143]
